Clusters of the STRING functional association network
Organism: Malus domestica

RQC complex, and Sec63 Brl domain: DVH24_031471, DVH24_025319, DVH24_025317, DVH24_012543, DVH24_041248, DVH24_031753, DVH24_023873, DVH24_008859, DVH24_008936, DVH24_015048, DVH24_038398, DVH24_005317, DVH24_005325
Mixed, incl. AT4G37440-like, and Zinc finger protein CONSTANS-like: DVH24_027458, DVH24_028316, DVH24_031019, DVH24_027564, DVH24_037066, DVH24_031258, DVH24_018619, DVH24_025461, DVH24_016418, DVH24_029126, DVH24_042748, DVH24_001930, DVH24_041576, DVH24_040660, DVH24_016982, DVH24_022079, DVH24_031946, DVH24_000422, DVH24_032184, DVH24_006883, DVH24_031969, DVH24_035215, DVH24_013954, DVH24_008093, DVH24_001100, DVH24_004132
Mixed, incl. AT4G37440-like, and Zinc finger protein CONSTANS-like: DVH24_027458, DVH24_028316, DVH24_031019, DVH24_027564, DVH24_037066, DVH24_018619, DVH24_025461, DVH24_042748, DVH24_001930, DVH24_041576, DVH24_016982, DVH24_031946, DVH24_000422, DVH24_032184, DVH24_006883, DVH24_031969, DVH24_035215, DVH24_013954, DVH24_008093, DVH24_001100, DVH24_004132
Mixed, incl. AT4G37440-like, and UBA-like domain DUF1421: DVH24_027458, DVH24_031019, DVH24_027564, DVH24_018619, DVH24_025461, DVH24_042748, DVH24_001930, DVH24_041576, DVH24_016982, DVH24_000422, DVH24_006883, DVH24_035215, DVH24_013954, DVH24_008093, DVH24_001100, DVH24_004132
Mixed, incl. AT4G37440-like, and Zinc finger protein CONSTANS-like: DVH24_027458, DVH24_027564, DVH24_018619, DVH24_001930, DVH24_041576, DVH24_016982, DVH24_000422, DVH24_006883, DVH24_035215, DVH24_008093, DVH24_001100
Mixed, incl. AT4G37440-like, and UBA-like domain DUF1421: DVH24_041576, DVH24_016982, DVH24_006883, DVH24_035215, DVH24_001100
RQC complex: DVH24_025319, DVH24_025317, DVH24_023873, DVH24_038398, DVH24_005317
Mixed, incl. Cyclin-D1-binding protein 1, and Reticulon-like protein B17/18/21: DVH24_027412, DVH24_036978, DVH24_007486, DVH24_015723, DVH24_015545, DVH24_018606, DVH24_023700, DVH24_019928, DVH24_023508, DVH24_040391, DVH24_040392, DVH24_001921, DVH24_034188, DVH24_035075, DVH24_005603, DVH24_028698, DVH24_032036, DVH24_016092, DVH24_014889, DVH24_014890, DVH24_000976, DVH24_004328, DVH24_004329, DVH24_026632, DVH24_025985, DVH24_005468
Mixed, incl. Cyclin-D1-binding protein 1, and Reticulon-like protein B17/18/21: DVH24_036978, DVH24_007486, DVH24_015723, DVH24_018606, DVH24_023700, DVH24_019928, DVH24_023508, DVH24_040391, DVH24_040392, DVH24_001921, DVH24_034188, DVH24_035075, DVH24_005603, DVH24_028698, DVH24_032036, DVH24_014889, DVH24_014890, DVH24_000976, DVH24_026632, DVH24_025985, DVH24_005468
Mixed, incl. Cyclin-D1-binding protein 1, and Reticulon-like protein B17/18/21: DVH24_036978, DVH24_015723, DVH24_018606, DVH24_023700, DVH24_019928, DVH24_040391, DVH24_040392, DVH24_001921, DVH24_034188, DVH24_035075, DVH24_005603, DVH24_028698, DVH24_032036, DVH24_000976, DVH24_026632, DVH24_025985
Mixed, incl. Grap2 and cyclin-D-interacting, and Protein JASON: DVH24_036978, DVH24_015723, DVH24_018606, DVH24_019928, DVH24_040392, DVH24_001921, DVH24_035075, DVH24_028698, DVH24_000976, DVH24_026632, DVH24_025985
Mixed, incl. Protein JASON, and Protein of unknown function DUF1685: DVH24_018606, DVH24_019928, DVH24_001921, DVH24_028698, DVH24_000976, DVH24_026632
Mixed, incl. Retrograde transport, vesicle recycling within Golgi, and Protein Lines: DVH24_025456, DVH24_029981, DVH24_016705, DVH24_006860, DVH24_023509, DVH24_041345, DVH24_040428, DVH24_041474, DVH24_036310, DVH24_000150, DVH24_006792, DVH24_020408, DVH24_014185, DVH24_011951, DVH24_024412, DVH24_008135, DVH24_009132, DVH24_008134, DVH24_010726, DVH24_014896, DVH24_025703, DVH24_006222, DVH24_017746, DVH24_005431, DVH24_009814, DVH24_022879
Mixed, incl. Retrograde transport, vesicle recycling within Golgi, and Protein Lines: DVH24_029981, DVH24_023509, DVH24_036310, DVH24_000150, DVH24_020408, DVH24_014185, DVH24_011951, DVH24_024412, DVH24_008135, DVH24_009132, DVH24_008134, DVH24_014896, DVH24_006222, DVH24_017746, DVH24_005431, DVH24_009814, DVH24_022879
Mixed, incl. Retrograde transport, vesicle recycling within Golgi, and Protein Lines: DVH24_029981, DVH24_023509, DVH24_000150, DVH24_020408, DVH24_014185, DVH24_008135, DVH24_009132, DVH24_008134, DVH24_014896, DVH24_006222, DVH24_017746, DVH24_009814
Protein Lines, and Retrograde transport, vesicle recycling within Golgi: DVH24_029981, DVH24_000150, DVH24_020408, DVH24_008135, DVH24_008134, DVH24_006222, DVH24_017746
Sec63 Brl domain, and Activating signal cointegrator 1 complex subunit 2, CUE domain: DVH24_031471, DVH24_012543, DVH24_031753, DVH24_008859, DVH24_008936
Mixed, incl. Lipase 3 N-terminal region, and Glycosyltransferase BC10-like: DVH24_025456, DVH24_006860, DVH24_041345, DVH24_040428, DVH24_025703
Mixed, incl. TOM7 family, and Plant specific mitochondrial import receptor subunit TOM20: DVH24_030707, DVH24_031343, DVH24_007024, DVH24_013505, DVH24_037445, DVH24_037407, DVH24_012470, DVH24_018756, DVH24_012438, DVH24_033833, DVH24_042661, DVH24_023782, DVH24_029954, DVH24_023707, DVH24_002043, DVH24_040846, DVH24_004929, DVH24_036826, DVH24_032855, DVH24_031577, DVH24_035522, DVH24_013706, DVH24_020705, DVH24_008431, DVH24_015405, DVH24_026394, DVH24_025970, DVH24_026290, DVH24_016867
Mixed, incl. Origin recognition complex subunit 2 , and Zinc finger, C3HC4 type (RING finger): DVH24_030707, DVH24_031343, DVH24_037445, DVH24_012470, DVH24_012438, DVH24_042661, DVH24_029954, DVH24_036826, DVH24_031577, DVH24_035522, DVH24_013706, DVH24_020705, DVH24_015405, DVH24_026394, DVH24_025970, DVH24_026290
Mixed, incl. Zinc finger, C3HC4 type (RING finger), and UBL3-like: DVH24_030707, DVH24_031343, DVH24_037445, DVH24_012470, DVH24_042661, DVH24_036826, DVH24_031577, DVH24_035522, DVH24_020705, DVH24_015405, DVH24_026290
Zinc finger, C3HC4 type (RING finger), and UBL3-like: DVH24_037445, DVH24_012470, DVH24_042661, DVH24_031577, DVH24_020705
TOM7 family, and Plant specific mitochondrial import receptor subunit TOM20: DVH24_037407, DVH24_018756, DVH24_033833, DVH24_023782, DVH24_023707, DVH24_002043, DVH24_040846, DVH24_004929, DVH24_008431, DVH24_016867
TOM7 family, and Plant specific mitochondrial import receptor subunit TOM20: DVH24_037407, DVH24_023782, DVH24_004929, DVH24_008431, DVH24_016867
E3 ubiquitin-protein ligase RING1-like, and Ring finger: DVH24_037252, DVH24_012730, DVH24_025476, DVH24_016760, DVH24_029699, DVH24_029065, DVH24_042733, DVH24_042757, DVH24_029494, DVH24_040696, DVH24_040044, DVH24_004457, DVH24_027267, DVH24_003623, DVH24_028818, DVH24_042277, DVH24_000537, DVH24_028803, DVH24_031915, DVH24_006870, DVH24_035157, DVH24_006907, DVH24_013722, DVH24_042598, DVH24_024124, DVH24_042596, DVH24_007948, DVH24_009611, DVH24_008272, DVH24_010150, DVH24_007857, DVH24_014918, DVH24_026789, DVH24_001338, DVH24_003149, DVH24_038444, DVH24_003150, DVH24_018172, DVH24_018451, DVH24_006431, DVH24_018358, DVH24_017687, DVH24_025719, DVH24_022848, DVH24_014419
Mixed, incl. E3 ubiquitin-protein ligase RING1-like, and RING-H2 finger protein ATL1/ATL16-like: DVH24_037252, DVH24_025476, DVH24_016760, DVH24_029699, DVH24_029065, DVH24_042733, DVH24_029494, DVH24_040696, DVH24_004457, DVH24_000537, DVH24_028803, DVH24_031915, DVH24_006870, DVH24_035157, DVH24_006907, DVH24_013722, DVH24_042598, DVH24_024124, DVH24_042596, DVH24_007948, DVH24_009611, DVH24_010150, DVH24_007857, DVH24_014918, DVH24_026789, DVH24_001338, DVH24_003149, DVH24_003150, DVH24_018172, DVH24_018451, DVH24_006431, DVH24_017687, DVH24_025719, DVH24_022848, DVH24_014419
Mostly uncharacterized, incl. E3 ubiquitin-protein ligase RING1-like, and E3 ubiquitin-protein ligase MBR1/2-like: DVH24_037252, DVH24_025476, DVH24_029065, DVH24_042733, DVH24_029494, DVH24_040696, DVH24_000537, DVH24_028803, DVH24_031915, DVH24_006870, DVH24_035157, DVH24_006907, DVH24_013722, DVH24_042598, DVH24_024124, DVH24_042596, DVH24_007948, DVH24_009611, DVH24_010150, DVH24_007857, DVH24_014918, DVH24_001338, DVH24_003149, DVH24_003150, DVH24_018172, DVH24_018451, DVH24_006431, DVH24_017687, DVH24_025719, DVH24_014419
Mixed, incl. E3 ubiquitin-protein ligase RING1-like, and E3 ubiquitin-protein ligase MBR1/2-like: DVH24_037252, DVH24_025476, DVH24_029065, DVH24_042733, DVH24_029494, DVH24_040696, DVH24_000537, DVH24_028803, DVH24_006870, DVH24_013722, DVH24_024124, DVH24_042596, DVH24_007948, DVH24_009611, DVH24_007857, DVH24_014918, DVH24_001338, DVH24_003149, DVH24_003150, DVH24_018172, DVH24_018451, DVH24_006431, DVH24_017687, DVH24_025719
Mixed, incl. E3 ubiquitin-protein ligase RING1-like, and E3 ubiquitin-protein ligase RNF126-like, zinc-ribbon: DVH24_025476, DVH24_042733, DVH24_040696, DVH24_000537, DVH24_013722, DVH24_007948, DVH24_009611, DVH24_007857, DVH24_001338, DVH24_003150, DVH24_018172, DVH24_025719
Mixed, incl. E3 ubiquitin-protein ligase RING1-like, and E3 ubiquitin-protein ligase RNF126-like, zinc-ribbon: DVH24_025476, DVH24_042733, DVH24_007948, DVH24_001338, DVH24_003150, DVH24_025719
Ring finger: DVH24_040696, DVH24_000537, DVH24_013722, DVH24_009611, DVH24_007857
Mixed, incl. E3 ubiquitin-protein ligase MBR1/2-like, and RING-H2 finger protein ATL67-70: DVH24_037252, DVH24_029065, DVH24_029494, DVH24_028803, DVH24_006870, DVH24_024124, DVH24_042596, DVH24_003149, DVH24_018451, DVH24_006431, DVH24_017687
Mixed, incl. RING-H2 finger protein ATL67-70, and E3 ubiquitin-protein ligase MBR1/2-like: DVH24_029065, DVH24_024124, DVH24_003149, DVH24_018451, DVH24_006431, DVH24_017687
Ring finger: DVH24_031915, DVH24_035157, DVH24_006907, DVH24_042598, DVH24_010150, DVH24_014419
E3 ubiquitin-protein ligase RING1-like, and RING-H2 finger protein ATL10/ATL75-79-like: DVH24_016760, DVH24_029699, DVH24_004457, DVH24_026789, DVH24_022848
E3 ubiquitin-protein ligase RING1-like, and Ring finger: DVH24_042757, DVH24_027267, DVH24_028818, DVH24_008272, DVH24_018358
Mixed, incl. Domain of unknown function DUF1117, and RING-H2 finger protein ATL1/ATL16-like: DVH24_007047, DVH24_016421, DVH24_039581, DVH24_039573, DVH24_040824, DVH24_004411, DVH24_032932, DVH24_013673, DVH24_013751, DVH24_014167, DVH24_024167, DVH24_035713, DVH24_026740, DVH24_038609, DVH24_025734, DVH24_014576, DVH24_023079, DVH24_023109
Mixed, incl. Domain of unknown function DUF1117, and Transmembrane protein At5g59350-like: DVH24_004411, DVH24_013673, DVH24_014167, DVH24_026740, DVH24_014576, DVH24_023079, DVH24_023109
Domain of unknown function DUF1117, and RING-H2 finger protein ATL1/ATL16-like: DVH24_007047, DVH24_039573, DVH24_032932, DVH24_013751, DVH24_038609, DVH24_025734
Mostly uncharacterized, incl. RING-H2 finger protein ATL1/ATL16-like, and Chitinase-like: DVH24_028401, DVH24_019127, DVH24_039230, DVH24_023813, DVH24_036897, DVH24_003356, DVH24_006029, DVH24_005945, DVH24_022052, DVH24_033249, DVH24_024541, DVH24_008850, DVH24_011587, DVH24_038821, DVH24_023331, DVH24_014411
